2-deoxy-D-ribose 1-phosphate degradation in Neobacillus cucumis

Class: Carbohydrate degradation. Proteins placed by automatic annotation (unreviewed entries).

Sub-pathway: D-glyceraldehyde 3-phosphate and acetaldehyde from 2-deoxy-alpha-D-ribose 1-phosphate
Step 2 of 2: deoxyribose-phosphate aldolase (EC 4.1.2.4). Genes: deoC (CVD27_17955, A0A2N5HC22)
  2-deoxy-D-ribose 5-phosphate = D-glyceraldehyde 3-phosphate + acetaldehyde [RHEA:12821]
